# LIFR
Organism: Gallus gallus

Ligands in cell-cell communication lists:
CLCF1: listed by ConnectomeDB2025; inferred from the human pair; PMID 10966616, 11285233
CNTF (Ciliary neurotrophic factor): listed by ConnectomeDB2025; inferred from the human pair; PMID 16051226
FAM3C: listed by ConnectomeDB2025; inferred from the human pair; PMID 30692635
LIF: listed by ConnectomeDB2025; inferred from the human pair; PMID 12601009, 16051226